One subsystem of AGORA2 Lachnospiraceae nov ERR1204044, a genome-scale metabolic model of Lachnospiraceae nov ERR1204044, version 2.01: 39 reactions and 23 genes.
Reactions are grouped by the subsystem they have in other AGORA2 strains.

1. Adenylate Kinase, EC 2.7.4.3
   AMP + ATP <-> 2 ADP  (cytoplasm)
   Genes: ERR1204044.contigs.RAST.CDS.389

2. ADPribose Diphosphatase, EC 3.6.1.13
   ADPribose + H2O -> AMP + 2 H+ + alpha-D-Ribose 5-phosphate  (cytoplasm)
   Genes: ERR1204044.contigs.RAST.CDS.1134

3. Adenylosuccinate Synthase, EC 6.3.4.4
   L-aspartate + GTP + IMP -> N6-(1,2-Dicarboxyethyl)-AMP + GDP + 2 H+ + phosphate  (cytoplasm)
   Genes: ERR1204044.contigs.RAST.CDS.2195

4. 3, 5-Bisphosphate Nucleotidase, EC 3.1.3.7, 3.1.3.97
   H2O + adenosine 3,5-bismonophosphate(4-) -> AMP + phosphate  (cytoplasm)

5. ATPcytidine 5-Phosphotransferase, EC 2.7.1.213, 2.7.1.48
   ATP + Cytidine -> ADP + CMP + H+  (cytoplasm)
   Genes: ERR1204044.contigs.RAST.CDS.1660 or ERR1204044.contigs.RAST.CDS.1765

6. cytidine kinase (GTP), EC 2.7.1.213, 2.7.1.48
   Cytidine + GTP -> CMP + GDP + H+  (cytoplasm)
   Genes: ERR1204044.contigs.RAST.CDS.1660 or ERR1204044.contigs.RAST.CDS.1765

7. ITPcytidine 5-phosphotransferase, EC 2.7.4.14
   Cytidine + ITP(3-) -> CMP + H+ + IDP(3-)  (cytoplasm)
   Genes: ERR1204044.contigs.RAST.CDS.22 or ERR1204044.contigs.RAST.CDS.1638 or ERR1204044.contigs.RAST.CDS.2942

8. Cytidylate Kinase (CMP), EC 2.7.4.14, 2.7.4.25
   ATP + CMP <-> ADP + CDP  (cytoplasm)
   Genes: ERR1204044.contigs.RAST.CDS.1638 or ERR1204044.contigs.RAST.CDS.2942 or ERR1204044.contigs.RAST.CDS.22

9. Nucleoside-Diphosphate Kinase (ATP:CDP), EC 2.7.4.6
   ATP + CDP <-> ADP + CTP  (cytoplasm)

10. ribonucleoside-triphosphate reductase (CTP), EC 1.17.4.2
   CTP + Reduced thioredoxin -> dCTP + H2O + Oxidized thioredoxin  (cytoplasm)
   Genes: ERR1204044.contigs.RAST.CDS.2537 or ERR1204044.contigs.RAST.CDS.154

11. Cytidylate Kinase (dCMP), EC 2.7.4.13, 2.7.4.14, 2.7.4.25
   ATP + dCMP <-> ADP + dCDP  (cytoplasm)
   Genes: ERR1204044.contigs.RAST.CDS.2942 or ERR1204044.contigs.RAST.CDS.1638 or ERR1204044.contigs.RAST.CDS.22

12. Deoxyadenosine Deaminase, EC 3.5.4.4
   2-deoxyadenosine + H2O + H+ -> Deoxyinosine + Ammonium  (cytoplasm)
   Genes: ERR1204044.contigs.RAST.CDS.1588

13. Deoxyguanylate Kinase (dGMP:ATP), EC 2.7.4.12, 2.7.4.13, 2.7.4.8
   ATP + dGMP <-> ADP + dGDP  (cytoplasm)
   Genes: ERR1204044.contigs.RAST.CDS.3009 or ERR1204044.contigs.RAST.CDS.2586

14. Deoxyuridine Phosphorylase, EC 2.4.2.1, 2.4.2.2, 2.4.2.3, 2.4.2.4
   Deoxyuridine + phosphate <-> 2-Deoxy-D-ribose 1-phosphate + uracil  (cytoplasm)
   Genes: ERR1204044.contigs.RAST.CDS.2059

15. Guanosine ribohydrolase, EC 3.2.2.1
   Guanosine + H2O -> Guanine + D-ribose  (cytoplasm)
   Genes: ERR1204044.contigs.RAST.CDS.2499

16. IMP Dehydrogenase, EC 1.1.1.205
   H2O + IMP + NAD+ -> H+ + NADH + Xanthosine 5-phosphate  (cytoplasm)
   Genes: ERR1204044.contigs.RAST.CDS.1668 or ERR1204044.contigs.RAST.CDS.2509

17. GMP Synthase, EC 6.3.5.2
   ATP + L-glutamine + H2O + Xanthosine 5-phosphate -> AMP + L-glutamate + GMP + 2 H+ + Diphosphate  (cytoplasm)
   Genes: ERR1204044.contigs.RAST.CDS.1870

18. Guanylate Kinase (GMP:ATP), EC 2.7.4.8
   ATP + GMP <-> ADP + GDP  (cytoplasm)
   Genes: ERR1204044.contigs.RAST.CDS.3009 or ERR1204044.contigs.RAST.CDS.2586

19. guanylate kinase (GMPdATP), EC 2.7.4.8
   dATP + GMP <-> dADP + GDP  (cytoplasm)
   Genes: ERR1204044.contigs.RAST.CDS.2586 or ERR1204044.contigs.RAST.CDS.3009

20. ATP:AMP Phosphotransferase Ec:2.7.4.11
   ATP + dAMP(2-) <-> ADP + dADP  (cytoplasm)
   Genes: ERR1204044.contigs.RAST.CDS.389

21. Inosine hydrolase, EC 3.2.2.8
   H2O + Inosine -> Hypoxanthine + D-ribose  (cytoplasm)
   Genes: ERR1204044.contigs.RAST.CDS.2499

22. Nucleoside-Diphosphate Kinase (ATP:GDP), EC 2.7.4.6
   ATP + GDP <-> ADP + GTP  (cytoplasm)

23. Nucleoside-Diphosphate Kinase (ATP:UDP), EC 2.7.4.6
   ATP + UDP <-> ADP + UTP  (cytoplasm)

24. CTP Synthase (NH3), EC 6.3.4.2
   ATP + Ammonium + UTP -> ADP + CTP + 2 H+ + phosphate  (cytoplasm)
   Genes: ERR1204044.contigs.RAST.CDS.2188

25. UTPcytidine 5-phosphotransferase, EC 2.7.1.48
   Cytidine + UTP -> CMP + H+ + UDP  (cytoplasm)
   Genes: ERR1204044.contigs.RAST.CDS.1660 or ERR1204044.contigs.RAST.CDS.1765

26. ribonucleoside-triphosphate reductase (UTP), EC 1.17.4.2
   Reduced thioredoxin + UTP -> dUTP + H2O + Oxidized thioredoxin  (cytoplasm)
   Genes: ERR1204044.contigs.RAST.CDS.2537 or ERR1204044.contigs.RAST.CDS.154

27. guanosine-3,5-bis(diphosphate) 3-diphosphatase, EC 3.1.7.2
   H2O + Guanosine 3,5-bis(diphosphate) -> GDP + Diphosphate  (cytoplasm)
   Genes: ERR1204044.contigs.RAST.CDS.1324

28. Purine-Nucleoside Phosphorylase (Adenosine), EC 2.4.2.1
   Adenosine + phosphate <-> Adenine + alpha-D-Ribose 1-phosphate  (cytoplasm)
   Genes: ERR1204044.contigs.RAST.CDS.2059

29. adenine deaminase, EC 3.5.4.2
   Adenine + H2O + H+ -> Hypoxanthine + Ammonium  (cytoplasm)
   Genes: ERR1204044.contigs.RAST.CDS.3042

30. Purine-Nucleoside Phosphorylase (Xanthosine), EC 2.4.2.-, 2.4.2.1
   phosphate + xanthosine <-> alpha-D-Ribose 1-phosphate + Xanthine  (cytoplasm)
   Genes: ERR1204044.contigs.RAST.CDS.2059

31. ribonucleoside-triphosphate reductase (ATP), EC 1.17.4.2
   ATP + Reduced thioredoxin -> dATP + H2O + Oxidized thioredoxin  (cytoplasm)
   Genes: ERR1204044.contigs.RAST.CDS.2537 or ERR1204044.contigs.RAST.CDS.154

32. ribonucleoside-triphosphate reductase (GTP), EC 1.17.4.2
   GTP + Reduced thioredoxin -> dGTP + H2O + Oxidized thioredoxin  (cytoplasm)
   Genes: ERR1204044.contigs.RAST.CDS.154 or ERR1204044.contigs.RAST.CDS.2537

33. Nucleoside triphosphate tripolyhydrolase, EC 3.1.5.1
   dGTP + H2O -> Deoxyguanosine + triphosphate(5-)  (cytoplasm)
   Genes: ERR1204044.contigs.RAST.CDS.1760

34. adenylate kinase (Inorganic triphosphate), EC 2.7.4.3
   AMP + triphosphate(5-) <-> ADP + Diphosphate  (cytoplasm)
   Genes: ERR1204044.contigs.RAST.CDS.389

35. Thymidylate Synthase, EC 2.1.1.45
   dUMP + 5,10-Methylenetetrahydrofolate -> 7,8-Dihydrofolate + dTMP  (cytoplasm)
   Genes: ERR1204044.contigs.RAST.CDS.2215

36. DTMP Kinase, EC 2.7.4.12, 2.7.4.13, 2.7.4.9
   ATP + dTMP -> ADP + dTDP  (cytoplasm)

37. Nucleoside-Diphosphate Kinase (ATP:dTDP), EC 2.7.4.6
   ATP + dTDP <-> ADP + dTTP  (cytoplasm)

38. UMP Kinase, EC 2.7.4.14, 2.7.4.22, 2.7.4.4
   ATP + UMP <-> ADP + UDP  (cytoplasm)

39. Xanthosine hydrolase, EC 3.2.2.8
   H2O + xanthosine -> D-ribose + Xanthine  (cytoplasm)
   Genes: ERR1204044.contigs.RAST.CDS.2499

Subsystem: Nucleotide interconversion